Organism: Lysobacter enzymogenes M497-1, genome GCF_002355975.1 (Gammaproteobacteria); 6 of 8 orthologous groups of one pathway present.

- CysN, Sulfate adenylyltransferase large subunit (COG2895; EC 2.7.7.4): LEN_RS18215 (WP_096379537.1, 669 aa)
  sulfate + ATP + H(+) = adenosine 5'-phosphosulfate + diphosphate
- CysC, Adenylylsulfate kinase (COG0529; EC 2.7.1.25): LEN_RS18215 (WP_096379537.1, 669 aa)
  adenosine 5'-phosphosulfate + ATP = 3'-phosphoadenylyl sulfate + ADP + H(+)
- CysH, Phosphoadenylyl sulfate (PAPS) reductase (COG0175; EC 1.8.4.8): LEN_RS18220 (WP_096379539.1, 321 aa), LEN_RS18235 (WP_096379544.1, 250 aa)
  [thioredoxin]-disulfide + sulfite + adenosine 3',5'-bisphosphate + 2 H(+) = [thioredoxin]-dithiol + 3'-phosphoadenylyl sulfate
- CysJ, Sulfite reductase alpha subunit (flavoprotein) (COG0369; EC 1.8.1.2): LEN_RS18190 (WP_096379531.1, 550 aa), LEN_RS18225 (WP_096379540.1, 623 aa)
  hydrogen sulfide + 3 NADP(+) + 3 H2O = sulfite + 3 NADPH + 4 H(+)
- CysI, Sulfite reductase beta subunit (hemoprotein) (COG0155; EC 1.8.1.2): LEN_RS18230 (WP_096379542.1, 579 aa)
  hydrogen sulfide + 3 NADP(+) + 3 H2O = sulfite + 3 NADPH + 4 H(+)
- CysK, Cysteine synthase (COG0031; EC 2.5.1.47): LEN_RS02070 (WP_198420014.1, 352 aa), LEN_RS04630 (WP_096376850.1, 456 aa), LEN_RS18250 (WP_096379549.1, 326 aa), LEN_RS19560 (WP_096379947.1, 318 aa)
  O-acetyl-L-serine + hydrogen sulfide = L-cysteine + acetate
Not found in this genome: MET3 (COG2046), CysE (COG1045)

Pathway or system: Cysteine biosynthesis.
